Reactions with no subsystem in Mycoplasma spumans ATCC 19526
Subsystem of EMBL GEMs Mycoplasma spumans ATCC 19526, a genome-scale metabolic model of Mycoplasma spumans ATCC 19526. It holds 5 reactions and 1 gene.

1. L-alanine dehydrogenase, EC 1.4.1.1
   H+ + NADH + Ammonium + Pyruvate -> L-Alanine + H2O + NAD+  (cytosol)

2. Biomass reaction
   0.000215957 10-Formyltetrahydrofolate + 0.497466 L-Alanine + 0.000215957 S-Adenosyl-L-methionine + 0.286451 L-Arginine + 0.233442 L-Asparagine + 0.233442 L-Aspartate + 52.4155 ATP + 0.00504062 Calcium + 0.00504062 Chloride + 0.000557809 CoA + 9.68419e-05 Co2+ + 0.129292 CTP + 0.000686609 Cu2+ + 0.0886878 L-Cysteine + 0.0253397 DATP + 0.0261638 DCTP + 0.0261638 DGTP + 0.0253397 DTTP + 0.000215957 FAD + 0.00650293 Fe2+ + 0.00756142 Fe3+ + 0.254849 L-Glutamine + 0.254849 L-Glutamate + 0.59329 Glycine + 0.208303 GTP + 47.0666 H2O + 0.0917461 L-Histidine + 0.281354 L-Isoleucine + 0.189029 Potassium + 0.436303 L-Leucine + 0.332324 L-Lysine + 0.148832 L-Methionine + 0.00840103 Magnesium + 0.000215957 5,10-Methylenetetrahydrofolate + 0.000669178 Mn2+ + 9.68419e-05 Menaquinol 8 + 0.00177318 NAD+ + 0.000432883 NADP+ + 0.179414 L-Phenylalanine + 0.214074 L-Proline + 0.000215957 Pyridoxal 5'-phosphate + 0.000215957 Riboflavin + 0.208977 L-Serine + 0.004201 Sulfate + 0.000215957 5,6,7,8-Tetrahydrofolate + 0.000215957 Thiamine diphosphate + 0.245675 L-Threonine + 0.0550478 L-Tryptophan + 0.133541 L-Tyrosine + 0.0968419 Undecaprenyl-diphospho-N-acetylmuramoyl-(N-acetylglucosamine)-L-ala-D-glu-meso-2,6-diaminopimeloyl-D-ala-D-ala + 0.139553 UTP + 0.409798 L-Valine + 0.000330231 Zinc -> 52.2462 ADP + 52.2462 H+ + 52.242 Phosphate + 0.749462 Diphosphate  (cytosol)

3. Hydroxymethylglutaryl CoA synthase (ir), EC 2.3.3.10
   Acetoacetyl-CoA + Acetyl-CoA + H2O -> CoA + H+ + Hydroxymethylglutaryl CoA  (cytosol)

4. Hydroxymethylglutaryl CoA reductase (ir), EC 1.1.1.34
   2 H+ + 2 NADPH + Hydroxymethylglutaryl CoA -> CoA + 2 NADP+ + R Mevalonate  (cytosol)

5. Phosphoglycerate mutase, EC 5.4.2.12
   3-Phospho-D-glycerate <-> D-Glycerate 2-phosphate  (cytosol)
   Genes: WP_027122502.1